Phosphatidylethanolamine biosynthesis in Orrella marina

Class: Phospholipid metabolism. Proteins placed by automatic annotation (unreviewed entries).

Sub-pathway: phosphatidylethanolamine from CDP-diacylglycerol
Step 2 of 2: phosphatidylserine decarboxylase (EC 4.1.1.65). Genes: psd (DBV39_10830, A0A2R4XJV3)
  a 1,2-diacyl-sn-glycero-3-phospho-L-serine + H(+) = a 1,2-diacyl-sn-glycero-3-phosphoethanolamine + CO2 [RHEA:20828]
